Organism: Homo sapiens
Evidence: text mining, prediction, high-throughput screens or automatic expansion of pathway diagrams; not curated as such by hand

Text-mined or predicted regulation:
Transcription factors without a cited paper, each regulates transcription of [this gene product]: CTCF, ESR1, ETS1, FOXA1, GATA3, HNF4A, TFAP2C [PAZAR, DoRothEA confidence D]; MBD3 [ReMap, DoRothEA confidence D]

Target: RAB15
Identifier: P59190
Protein name: Ras-related protein Rab-15